EMBL GEMs Gordonia malaquae NBRC 108250: Purine and Pyrimidine Biosynthesis
Organism: Gordonia malaquae NBRC 108250
21 reactions and 23 genes.
The model file names no subsystems; reactions are grouped by the subsystem or pathway that their identifiers have in BiGG, VMH, KEGG or MetaCyc, so a group may be only a fragment of its pathway.

- L-Aspartate + GTP + IMP -> N6-(1,2-Dicarboxyethyl)-AMP + GDP + 2 H+ + Phosphate in the cytosol. Adenylosuccinate synthase (EC 6.3.4.4), encoded by WP_008378241.1 or WP_008379538.1.
- N6-(1,2-Dicarboxyethyl)-AMP <-> AMP + Fumarate in the cytosol. Adenylsuccinate lyase (EC 4.3.2.2), encoded by WP_008378508.1.
- (S)-2-[5-Amino-1-(5-phospho-D-ribosyl)imidazole-4-carboxamido]succinate <-> 5-Amino-1-(5-Phospho-D-ribosyl)imidazole-4-carboxamide + Fumarate in the cytosol. Adenylosuccinate lyase (EC 4.3.2.2), encoded by WP_008378508.1.
- 10-Formyltetrahydrofolate + 5-Amino-1-(5-Phospho-D-ribosyl)imidazole-4-carboxamide <-> 5-Formamido-1-(5-phospho-D-ribosyl)imidazole-4-carboxamide + 5,6,7,8-Tetrahydrofolate in the cytosol. Phosphoribosylaminoimidazolecarboxamide formyltransferase (EC 2.1.2.3), encoded by WP_008379050.1.
- H2O + IMP <-> 5-Formamido-1-(5-phospho-D-ribosyl)imidazole-4-carboxamide in the cytosol. IMP cyclohydrolase (EC 3.5.4.10), encoded by WP_008379050.1.
- 10-Formyltetrahydrofolate + N1-(5-Phospho-D-ribosyl)glycinamide <-> N2-Formyl-N1-(5-phospho-D-ribosyl)glycinamide + H+ + 5,6,7,8-Tetrahydrofolate in the cytosol. Phosphoribosylglycinamide formyltransferase (EC 2.1.2.2), encoded by WP_008379052.1.
- ATP + N2-Formyl-N1-(5-phospho-D-ribosyl)glycinamide + L-Glutamine + H2O -> ADP + 2-(Formamido)-N1-(5-phospho-D-ribosyl)acetamidine + L-Glutamate + H+ + Phosphate in the cytosol. Phosphoribosylformylglycinamidine synthase (EC 6.3.5.3), encoded by WP_008378530.1 and WP_040519838.1.
- ATP + 2-(Formamido)-N1-(5-phospho-D-ribosyl)acetamidine -> ADP + 5-amino-1-(5-phospho-D-ribosyl)imidazole + 2 H+ + Phosphate in the cytosol. Phosphoribosylaminoimidazole synthase (EC 6.3.3.1), encoded by WP_008378668.1.
- L-Aspartate + Carbamoyl phosphate -> N-Carbamoyl-L-aspartate + H+ + Phosphate in the cytosol. Aspartate carbamoyltransferase (EC 2.1.3.2), encoded by WP_008377967.1.
- (S)-Dihydroorotate + H2O <-> N-Carbamoyl-L-aspartate + H+ in the cytosol. Dihydroorotase (EC 3.5.2.3), encoded by WP_008377966.1.
- ATP + L-Glutamine + H2O + UTP -> ADP + CTP + L-Glutamate + 2 H+ + Phosphate in the cytosol. CTP synthase (glutamine) (EC 6.3.4.2), encoded by WP_008381800.1.
- (S)-Dihydroorotate + Ubiquinone-8 -> Orotate + Ubiquinol-8 in the cytosol. Dihydoorotic acid dehydrogenase (quinone8), encoded by WP_008376183.1.
- Orotidine 5'-phosphate + Diphosphate <-> Orotate + 5-Phospho-alpha-D-ribose 1-diphosphate in the cytosol. Orotate phosphoribosyltransferase (EC 2.4.2.10), encoded by WP_008379565.1.
- L-Glutamine + H2O + 5-Phospho-alpha-D-ribose 1-diphosphate -> L-Glutamate + Diphosphate + 5-Phospho-beta-D-ribosylamine in the cytosol. Glutamine phosphoribosyldiphosphate amidotransferase (EC 2.4.2.14), encoded by WP_008376672.1 or WP_008378666.1.
- ATP + Glycine + 5-Phospho-beta-D-ribosylamine <-> ADP + N1-(5-Phospho-D-ribosyl)glycinamide + H+ + Phosphate in the cytosol. Phosphoribosylglycinamide synthase (EC 6.3.4.13), encoded by WP_040519820.1.
- ATP + Formate + N1-(5-Phospho-D-ribosyl)glycinamide -> ADP + N2-Formyl-N1-(5-phospho-D-ribosyl)glycinamide + H+ + Phosphate in the cytosol. GAR transformylase-T (EC 2.1.2.-), encoded by WP_040520100.1.
- (S)-Dihydroorotate + Menaquinone 8 -> Menaquinol 8 + Orotate in the cytosol. Dihydroorotic acid (menaquinone-8), encoded by WP_008376183.1.
- H2O + IMP + NAD+ -> H+ + NADH + Xanthosine 5'-phosphate in the cytosol. IMP dehydrogenase (EC 1.1.1.205), encoded by WP_008376528.1 and WP_008382073.1 and WP_008382074.1.
- ATP + L-Glutamine + H2O + Xanthosine 5'-phosphate -> AMP + L-Glutamate + GMP + 2 H+ + Diphosphate in the cytosol. GMP synthase (EC 6.3.5.2), encoded by WP_008380942.1.
- H+ + Orotidine 5'-phosphate -> CO2 + UMP in the cytosol. Orotidine-5'-phosphate decarboxylase (EC 4.1.1.23), encoded by WP_008377959.1.
- 5-amino-1-(5-phospho-D-ribosyl)imidazole-4-carboxylate + L-Aspartate + ATP -> (S)-2-[5-Amino-1-(5-phospho-D-ribosyl)imidazole-4-carboxamido]succinate + ADP + H+ + Phosphate in the cytosol. Phosphoribosylaminoimidazolesuccinocarboxamide synthase (EC 6.3.2.6), encoded by WP_008378514.1.